Organism: Gallus gallus

Ligands in cell-cell communication lists:
- PSAP (Prosaposin): listed by ConnectomeDB2025; inferred from the human pair; PMID 23690594

Receptor: GPR37L1